Regulon: LOC103341502 targets
Species: Prunus mume
Database: PlantRegMap
Method: promoter motif matches that lie in conserved elements or pass the FunTFBS conservation filter

Targets with a functional binding site (FunTFBS) (10):
LOC103321680, LOC103329728, LOC103331174, LOC103323390, LOC103324427, LOC103324217, LOC103330544, LOC103327523, LOC103331372, LOC103330480

Targets with a motif in a conserved element (51):
LOC103322794, LOC103328515, LOC103343058, LOC103322193, LOC103338884, LOC103334684, LOC103323038, LOC103335037, TRNAC-GCA, LOC103325154, LOC103328245, LOC103324274, LOC103323245, LOC103330688, LOC103321572, LOC103340328, LOC103338932, LOC103342668, LOC103324811, LOC103338883, LOC103328642, LOC103337281, petA, LOC103338135, LOC103318695,
LOC103321792, LOC103323515, LOC103338800, LOC103332041, LOC103325552, LOC103319140, LOC103336584, LOC103329071, LOC103324288, LOC103337271, LOC103329122, LOC103340644, LOC103324218, LOC107880895, LOC103341870, LOC103332524, LOC103327503, LOC103325344, LOC103331779, LOC103336172, LOC103336898, LOC103323737, LOC103320184, LOC103325202, LOC103342224,
LOC103340467
